Homologous recombination - Halobacillus mangrovi
KEGG pathway hmn03440
Organism: Halobacillus mangrovi (Prokaryotes > Bacteria > Bacilli > Halobacillus)
Genes are placed on KEGG's reference pathway by orthology. The organism may not use every step.
Class: Genetic Information Processing > Replication and repair

[Genes]
HM131_08935: single-stranded-DNA-specific exonuclease RecJ [K07462; EC 3.1.-.-]
HM131_01305: single-stranded DNA-binding protein [K03111]
HM131_01165: DNA replication/repair protein RecF [K03629]
HM131_09325: DNA repair protein RecO [K03584]
HM131_00965: recombination protein RecR [K06187]
HM131_11555: recombinase RecA [K03553]
HM131_08235: DNA polymerase I [K02335; EC 2.7.7.7]
HM131_08870: Holliday junction branch migration protein RuvA [K03550]
HM131_08875: Holliday junction branch migration DNA helicase RuvB [K03551; EC 5.6.2.4]
HM131_11965: ATP-dependent DNA helicase RecG [K03655; EC 5.6.2.4]
HM131_09010: hypothetical protein [K03581; EC 3.1.11.5]
HM131_08150: DNA polymerase III subunit alpha [K02337; EC 2.7.7.7]
polC (HM131_11730): PolC-type DNA polymerase III [K03763; EC 2.7.7.7]
HM131_01175: DNA polymerase III subunit beta [K02338; EC 2.7.7.7]
HM131_00975: DNA polymerase III subunit gamma/tau [K02343; EC 2.7.7.7]
HM131_09190: DNA polymerase III subunit delta [K02340; EC 2.7.7.7]
HM131_00910: DNA polymerase III subunit delta' [K02341; EC 2.7.7.7]
HM131_09800: DNA polymerase III subunit epsilon [K02342; EC 2.7.7.7]
HM131_20080: DNA polymerase III subunit epsilon [K02342; EC 2.7.7.7]
HM131_12060: primosomal protein N' [K04066; EC 5.6.2.4]
